Organism: Arabidopsis thaliana
Source: MapMan bin assignment (PLAZA 5.0)

Uridylyltransferase (1):
- HESO1 (Nucleotidyltransferase family protein)

Uridylyltransferase (1):
AT2G45620

MapMan bin: RNA processing > mRNA silencing > miRNA pathway > miRNA uridylation and cytidylation
Identifier: 16.9.2.9
Parent bin: RNA processing > mRNA silencing > miRNA pathway
Child terms with annotated genes: RNA processing > mRNA silencing > miRNA pathway > miRNA uridylation and cytidylation > uridylyltransferase (HESO1) (1); RNA processing > mRNA silencing > miRNA pathway > miRNA uridylation and cytidylation > uridylyltransferase (URT1) (1)
